DNA replication in Neoasaia chiangmaiensis

Class: Genetic information processing. Proteins placed by automatic annotation (unreviewed entries).

Member: ribonucleoside-diphosphate reductase (EC 1.17.4.1). Genes: A0U93_04115 (A0A1U9KTW9), A0U93_04110 (A0A1U9KUD6)
  a 2'-deoxyribonucleoside 5'-diphosphate + [thioredoxin]-disulfide + H2O = a ribonucleoside 5'-diphosphate + [thioredoxin]-dithiol [RHEA:23252]
